# CXCL11
Organism: Canis lupus familiaris

Receptors in cell-cell communication lists:
1. ACKR1: listed by ConnectomeDB2025; inferred from the human pair; PMID 15358176
2. ACKR3 (Atypical chemokine receptor 3): listed by ConnectomeDB2025; inferred from the human pair; PMID 16940167, 27875312, 29180449
3. CCR3 (C-C chemokine receptor type 3): listed by ConnectomeDB2025; inferred from the human pair; PMID 11110785
4. CCR5 (C-C chemokine receptor type 5): listed by ConnectomeDB2025; inferred from the human pair; PMID 15178708
5. CXCR3 (C-X-C chemokine receptor type 3): listed by ConnectomeDB2025; inferred from the human pair; PMID 10556837, 12884299, 15273303, 15761110, 9625760